Organism: Paracoccus tibetensis. Proteins placed by automatic annotation (unreviewed entries).

Sub-pathway: L-kynurenine from L-tryptophan
Step 1 of 2: tryptophan 2,3-dioxygenase (EC 1.13.11.11). Genes: kynA (SAMN05660710_02710, A0A1G5IPX3)
  L-tryptophan + O2 = N-formyl-L-kynurenine [RHEA:24536]

Pathway: L-tryptophan degradation via kynurenine pathway (amino-acid degradation) in Paracoccus tibetensis.
